Pathway: Cell cycle - Caulobacter - Falsihalocynthiibacter arcticus
KEGG pathway hat04112
Organism: Falsihalocynthiibacter arcticus (Prokaryotes > Bacteria > Alphaproteobacteria > Falsihalocynthiibacter)
The steps and any description are KEGG's general ones. This genome's genes are matched to them by orthology.
Only part of this genome's gene assignments is listed here.
Class: Cellular Processes > Cell growth and death

[Interactions and regulation (reference wiring, genes placed by orthology)]
* RC74_17215 [ctrA] induces expression of RC74_20150 [ftsA], RC74_20185 [ftsW], RC74_20180 [murG], RC74_02515 [flp]/RC74_02520 [flp]/RC74_14795 [flp] and RC74_10320 [pleD].

[Genes]
* RC74_19460: DNA-binding protein [K01338; EC 3.4.21.53]
* RC74_10320: hypothetical protein [K02488; EC 2.7.7.65]
* RC74_20180: UDP-N-acetylglucosamine--N-acetylmuramyl-(pentapeptide) pyrophosphoryl-undecaprenol N-acetylglucosamine transferase [K02563; EC 2.4.1.227]
* RC74_02515: hypothetical protein [K02651]
* RC74_02520: hypothetical protein [K02651]
* RC74_14795: hypothetical protein [K02651]
* RC74_20185: cell division protein FtsW [K03588; EC 2.4.99.28]
* RC74_20150: cell division protein FtsA [K03590]
* RC74_17260: RIP metalloprotease RseP [K11749; EC 3.4.24.-]
* RC74_17215: two-component system response regulator [K13584]
* RC74_18150: hybrid sensor histidine kinase\/response regulator [K13587; EC 2.7.13.3]
* RC74_03445: hypothetical protein [K13589]
